N(7)-methylguanine-tRNA biosynthesis in Arsukibacterium ikkense

Class: tRNA modification. Proteins placed by automatic annotation (unreviewed entries).

Member: tRNA (guanine(46)-N(7))-methyltransferase (EC 2.1.1.33). Genes: trmB (WG68_14485, A0A0M2V6I3)
  guanosine(46) in tRNA + S-adenosyl-L-methionine = N(7)-methylguanosine(46) in tRNA + S-adenosyl-L-homocysteine [RHEA:42708]
